Organism: Pseudohaemophilus paraphrohaemolyticus. Proteins placed by automatic annotation (unreviewed entries).

Sub-pathway: KDO(2)-lipid A from CMP-3-deoxy-D-manno-octulosonate and lipid IV(A)
Step 3 of 4: Kdo2-lipid IVA acyltransferase (EC 2.3.1.241). Genes: lpxL (DPV92_09575, A0A369ZQV9)
  an alpha-Kdo-(2->4)-alpha-Kdo-(2->6)-lipid IVA + a fatty acyl-[ACP] = an alpha-Kdo-(2->4)-alpha-Kdo-(2->6)-(acyl)-lipid IVA + holo-[ACP] [RHEA:69396]
Step 4 of 4: acyl-Kdo2-lipid IVA acyltransferase (EC 2.3.1.243). Genes: msbB (DPV92_02625, A0A369ZR76)
  an alpha-Kdo-(2->4)-alpha-Kdo-(2->6)-(acyl)-lipid IVA + a fatty acyl-[ACP] = an alpha-Kdo-(2->4)-alpha-Kdo-(2->6)-lipid A + holo-[ACP] [RHEA:69400]

Not placed at a step:
Other members. Genes: acpP (DPV92_09210, A0A369ZNB0)

Pathway: KDO(2)-lipid A biosynthesis (glycolipid biosynthesis) in Pseudohaemophilus paraphrohaemolyticus.
